Phospholipid metabolism in Clostridium combesii

Class: Lipid metabolism. Proteins placed by automatic annotation (unreviewed entries).

Member: phosphate acyltransferase (EC 2.3.1.274). Genes: plsX (CS538_16400, A0A2G7H6M2)
  a fatty acyl-[ACP] + phosphate = an acyl phosphate + holo-[ACP] [RHEA:42292]
